A KEGG organism pathway
Organism: Leptidea sinapis (Wood White) (Eukaryotes > Animals > Insects > Lepidoptera)
The steps and any description are KEGG's general ones. This genome's genes are matched to them by orthology.

Genes
- Iswi (126969971): chromatin-remodeling complex ATPase chain Iswi isoform X1 [K11654; EC 5.6.2.-]
- Acf (126964782): bromodomain adjacent to zinc finger domain protein 1A [K11655]
- Chrac-16 (126968766): chromatin accessibility complex 16kD protein [K11656]
- Chrac-14 (126976206): DNA polymerase epsilon subunit 3 [K02326; EC 2.7.7.7]
- E(bx) (126964947): nucleosome-remodeling factor subunit NURF301 isoform X1 [K11728]
- Caf1-55 (126965976): chromatin assembly factor 1 p55 subunit [K10752]
- 126979018: chromatin complexes subunit BAP18-like isoform X1 [K23406]
- Nurf-38 (126975769): uncharacterized protein LOC126975769 [K11726; EC 3.6.1.1]
- Mi-2 (126966139): chromodomain-helicase-DNA-binding protein Mi-2 homolog [K11643; EC 5.6.2.-]
- HDAC1 (126970306): histone deacetylase HDAC1 [K06067; EC 3.5.1.98]
- MBD-like (126973136): methyl-CpG-binding domain protein 3 isoform X1 [K11590]
- MTA1-like (126964856): metastasis-associated protein MTA3 [K11660]
- simj (126967865): transcriptional repressor p66-beta isoform X1 [K23194]
- brm (126971742): ATP-dependent helicase brm isoform X1 [K11647; EC 5.6.2.-]
- Snr1 (126967038): SWI/SNF-related matrix-associated actin-dependent regulator of chromatin subfamily B member 1-A [K11648]
- mor (126970586): SWI/SNF complex subunit SMARCC2 isoform X1 [K11649]
- Bap60 (126974935): brahma-associated protein of 60 kDa [K11650]
- Bap111 (126978117): SWI/SNF-related matrix-associated actin-dependent regulator of chromatin subfamily E member 1 isoform X1 [K11651]
- 126969377: actin-5C [K05692]
- 126969378: actin, cytoplasmic A3a [K05692]
- A1 (126969626): actin, muscle [K05692]
- Bap55 (126968473): actin-like protein 6A [K11652]
- BCL7-like (126964819): B-cell CLL/lymphoma 7 protein family member A [K25605]
- osa (126970401): trithorax group protein osa isoform X1 [K11653]
- d4 (126969997): zinc finger protein ubi-d4 A [K13196]
- polybromo (126979684): protein polybromo-1 isoform X1 [K11757]
- 126976326: bromodomain-containing protein 7-like isoform X1 [K11723]
- Ino80 (126971608): chromatin-remodeling ATPase INO80 isoform X1 [K11665; EC 5.6.2.-]
- 126976478: INO80 complex subunit B [K11666]
- 126969388: INO80 complex subunit C [K11667]
- 126976509: uncharacterized protein LOC126976509 [K11669]
- Rcd5 (126969566): microspherule protein 1 isoform X1 [K11674]
- Uch-L5 (126978764): ubiquitin carboxyl-terminal hydrolase isozyme L5 [K05610; EC 3.4.19.12]
- pont (126970568): ruvB-like helicase 1 [K04499; EC 5.6.2.4]
- rept (126973582): ruvB-like 2 [K11338; EC 5.6.2.3]
- Arp5 (126977465): actin-related protein 5 [K11672]
- Arp8 (126969796): actin-related protein 8 [K11673]
- PHO (126974726): transcriptional repressor protein YY1-like isoform X1 [K09201]
- dom (126980175): helicase domino-like isoform X1 [K11661; EC 5.6.2.-]
- DMAP1 (126971785): DNA methyltransferase 1-associated protein 1 [K11324]
- Gas41 (126974994): YEATS domain-containing protein 4 [K11341]
- 126976001: vacuolar protein sorting-associated protein 72 homolog [K11664]
- YL-1 (126976133): vacuolar protein sorting-associated protein 72 homolog [K11664]
- 126964902: histone H2A [K11251]
- 126964903: histone H2A [K11251]
- 126964904: histone H2A [K11251]
- 126964906: histone H2A-like [K11251]
- His2Av (126974502): histone H2A.V [K11251]
- Arp6 (126971419): actin-related protein 6 [K11662]
- 126973927: zinc finger HIT domain-containing protein 1 [K11663]
- Nipped-A (126972621): transcription-associated protein 1 [K08874]
- MrgBP (126971016): MRG/MORF4L-binding protein [K11343]
- Ing3 (126966243): inhibitor of growth protein 3 [K11319]
- E(Pc) (126971337): uncharacterized protein LOC126971337 isoform X1 [K11322]
- Eaf6 (126968230): chromatin modification-related protein MEAF6-like [K11344]
- 126971675: chromatin modification-related protein MEAF6-like [K11344]
- Tip60 (126974089): histone acetyltransferase Tip60 isoform X1 [K11304; EC 2.3.1.48]

The pathway described above: ATP-dependent chromatin remodeling - Leptidea sinapis (Wood White)
KEGG pathway lsin03082
Class: Genetic Information Processing > Chromosome
